L-proline biosynthesis in Sterolibacterium denitrificans

Class: Amino-acid biosynthesis. Proteins placed by automatic annotation (unreviewed entries).

Sub-pathway: L-glutamate 5-semialdehyde from L-glutamate
Step 1 of 2: glutamate 5-kinase (EC 2.7.2.11). Genes: proB (SDENCHOL_21319, A0A7Z7MWA0)
  L-glutamate + ATP = L-glutamyl 5-phosphate + ADP [RHEA:14877]
Step 2 of 2: glutamate-5-semialdehyde dehydrogenase (EC 1.2.1.41). Genes: proA (ACY05_02985, A0A656ZCU5)
  L-glutamate 5-semialdehyde + phosphate + NADP(+) = L-glutamyl 5-phosphate + NADPH + H(+) [RHEA:19541]

Sub-pathway: L-proline from L-glutamate 5-semialdehyde
Step 1 of 1: pyrroline-5-carboxylate reductase (EC 1.5.1.2). Genes: proC (SDENCHOL_10199, A0A7Z7HP70)
  L-proline + NAD(+) = (S)-1-pyrroline-5-carboxylate + NADH + 2 H(+) [RHEA:14105]
  L-proline + NADP(+) = (S)-1-pyrroline-5-carboxylate + NADPH + 2 H(+) [RHEA:14109]

Not placed at a step:
Other members. Genes: proA (SDENCHOL_21237, A0A7Z7HT40)
